Streptomycin biosynthesis - Halorussus vallis
KEGG pathway haxy00521
Organism: Halorussus vallis (Prokaryotes > Archaea > Methanobacteriota > Halorussus)
Genes are placed on KEGG's reference pathway by orthology. The organism may not use every step.
Class: Metabolism > Biosynthesis of other secondary metabolites

Streptomycin is an aminocyclitol-aminoglycoside antibiotic produced by Streptomyces griseus. Streptomycin consists of aminocyclitol (streptidine), 6-deoxyhexose (streptose), and N-methyl-L-glucosamine moieties, which are formed by independent biosynthetic pathways. All of the moieties are derived from D-glucose. The streptidine moiety is synthesized via myo-inositol, which is then oxidized at C-1 and transaminated to give scyllo-inosamine. After phosphorylation, the compound is transamidinated by arginine. The same procedure is repeated at the C-3 position. The streptose moiety is made from D-glucose via a dTDP-glucose pathway. The exact biosynthetic route for the N-methyl-L-glucosamine moiety is unknown, though the biosynthetic gene cluster have been proposed.

dTDP-L-Rha biosynthesis, Glc-1P => dTDP-L-Rha (module M00793, partly present):
1. D-Glucose 1-phosphate => dTDP-glucose. dTTP + D-Glucose 1-phosphate <=> Diphosphate + dTDP-glucose (R02328, EC 2.7.7.24). Catalysed by glucose-1-phosphate thymidylyltransferase: NGM07_08615, NGM07_08640, NGM07_17675; UDP-N-acetylglucosamine diphosphorylase / glucose-1-phosphate thymidylyltransferase / UDP-N-acetylgalactosamine diphosphorylase / glucosamine-1-phosphate N-acetyltransferase / galactosamine-1-phosphate N-acetyltransferase: NGM07_04380, NGM07_23245.
2. dTDP-glucose => dTDP-4-oxo-6-deoxy-D-glucose. Reaction R06513. No gene is listed for this step.
3. dTDP-4-oxo-6-deoxy-D-glucose <=> dTDP-4-dehydro-beta-L-rhamnose (R06514, EC 5.1.3.13). Catalysed by dTDP-4-dehydrorhamnose 3,5-epimerase: NGM07_08635.
4. dTDP-4-dehydro-beta-L-rhamnose => dTDP-L-rhamnose. dTDP-L-rhamnose + NADP+ <=> dTDP-4-dehydro-beta-L-rhamnose + NADPH + H+ (R02777, EC 1.1.1.133). Catalysed by dTDP-4-dehydrorhamnose reductase: rfbD (NGM07_08625).

Further reactions:
- D-Glucose 1-phosphate <=> D-Glucose 6-phosphate (R08639, EC 5.4.2.2). Catalysed by phosphomannomutase / phosphoglucomutase: glmM (NGM07_13135).
- D-Glucose 6-phosphate <=> 1D-myo-Inositol 3-phosphate (R07324, EC 5.5.1.4). Catalysed by myo-inositol-1-phosphate synthase: NGM07_08210.
- 1D-myo-Inositol 3-phosphate => myo-Inositol. 1D-myo-Inositol 3-phosphate + H2O <=> myo-Inositol + Orthophosphate (R01187, EC 3.1.3.25). Catalysed by myo-inositol-1(or 4)-monophosphatase: NGM07_05840.
- D-Glucose => D-Glucose 6-phosphate. ATP + D-Glucose <=> ADP + D-Glucose 6-phosphate (R00299, EC 2.7.1.2). Catalysed by glucokinase: NGM07_15225.

Compounds on the reference map, across all species:
D-Glucose; D-Glucose 6-phosphate; D-Glucose 1-phosphate; myo-Inositol; Streptomycin; dTDP-4-dehydro-beta-L-rhamnose; 2,4,6/3,5-Pentahydroxycyclohexanone; dTDP-glucose; Streptidine 6-phosphate; Streptomycin 6-phosphate; 1-Amino-1-deoxy-scyllo-inositol; Dihydrostreptomycin 6-phosphate; 1-Amino-1-deoxy-scyllo-inositol 4-phosphate; 1-Guanidino-1-deoxy-scyllo-inositol 4-phosphate; 1D-1-Guanidino-3-amino-1,3-dideoxy-scyllo-inositol; dTDP-L-rhamnose; dTDP-L-dihydrostreptose; 1D-myo-Inositol 3-phosphate; 1-Guanidino-1-deoxy-scyllo-inositol; 1D-1-Guanidino-1-deoxy-3-dehydro-scyllo-inositol; O-(1->4)-alpha-L-Dihydrostreptosyl-streptidine 6-phosphate; NDP-N-methyl-L-glucosamine; N1-Amidinostreptamine 6-phosphate; dTDP-4-oxo-6-deoxy-D-glucose

Related pathways:
- Polyketide sugar unit biosynthesis
